3,4-dihydroxybenzoate biosynthesis in Amycolatopsis camponoti

Class: Aromatic compound metabolism. Proteins placed by automatic annotation (unreviewed entries).

Sub-pathway: 3,4-dihydroxybenzoate from 3-dehydroquinate
Step 2 of 2: 3-dehydroshikimate dehydratase (EC 4.2.1.118). Genes: AA23TX_02817 (A0A6I8LQM3)
  3-dehydroshikimate = 3,4-dihydroxybenzoate + H2O [RHEA:24848]
